Folate biosynthesis in Flavonifractor plautii YL31

Genome GCF_001688625.2 (Clostridia); 3 of 9 orthologous groups present.

- NIF3, GTP cyclohydrolase II (COG0327; EC 3.5.4.16): A4U99_RS09650 (WP_065534735.1, 265 aa)
  GTP + H2O = 7,8-dihydroneopterin 3'-triphosphate + formate + H(+)
- PhoA, Alkaline phosphatase (COG1785; EC 3.1.3.1): A4U99_RS13175 (WP_007495355.1, 522 aa)
  a phosphate monoester + H2O = an alcohol + phosphate
- FolA, Dihydrofolate reductase (COG0262; EC 1.5.1.3): A4U99_RS02195 (WP_065533928.1, 165 aa), A4U99_RS12530 (WP_084461989.1, 178 aa)
  (6S)-5,6,7,8-tetrahydrofolate + NADP(+) = 7,8-dihydrofolate + NADPH + H(+)
Not found in this genome: FolE (COG0302), FolE2 (COG1469), FolB (COG1539), FolK (COG0801), FolP (COG0294), FolC (COG0285)
